MapMan bin: Cytoskeleton organisation > microfilament network > actin polymerisation
Species: Prasinoderma coloniale
Database: MapMan bin assignment (PLAZA 5.0)
Identifier: 20.2.2
Parent bin: Cytoskeleton organisation > microfilament network
Child terms with annotated genes: Cytoskeleton organisation > microfilament network > actin polymerisation > profilin actin nucleation protein (2); Cytoskeleton organisation > microfilament network > actin polymerisation > fimbrin actin-crosslinking factor (1); Cytoskeleton organisation > microfilament network > actin polymerisation > villin actin-crosslinking factor (1); Cytoskeleton organisation > microfilament network > actin polymerisation > formin actin filament elongation factor activities (1); Cytoskeleton organisation > microfilament network > actin polymerisation > actin capping protein heterodimer (1); Cytoskeleton organisation > microfilament network > actin polymerisation > actin-depolymerizing factor (ADF) (2)

Cytoskeleton organisation > microfilament network > actin polymerisation > profilin actin nucleation protein (2):
PRCOL_00004375 PRCOL_00005622

Cytoskeleton organisation > microfilament network > actin polymerisation > fimbrin actin-crosslinking factor (1):
- PRCOL_00003542

Cytoskeleton organisation > microfilament network > actin polymerisation > villin actin-crosslinking factor (1):
PRCOL_00004165

Cytoskeleton organisation > microfilament network > actin polymerisation > formin actin filament elongation factor activities (1):
PRCOL_00001083

Cytoskeleton organisation > microfilament network > actin polymerisation > actin capping protein heterodimer (1):
PRCOL_00004850

Cytoskeleton organisation > microfilament network > actin polymerisation > actin-depolymerizing factor (ADF) (2):
- PRCOL_00003195
- PRCOL_00005947
